Protein modification > phosphorylation > protein serine/threonine phosphatase superfamily > PPP Fe-Zn-dependent phosphatase families > PP4-class phosphatase complex > regulatory component PP4R3
Ananas comosus, MapMan bin assignment (PLAZA 5.0)

Identifier: 18.4.25.1.3.3
Parent bin: Protein modification > phosphorylation > protein serine/threonine phosphatase superfamily > PPP Fe-Zn-dependent phosphatase families > PP4-class phosphatase complex

Genes assigned to this bin (2):
- Aco007365
- Aco013715
